One subsystem of Psychrobacter_glaciei_S33_bc28_testmultiplegenomes (TheMEMOLab/SalmonMicrobialGenomeAtlas_SMGA), a genome-scale metabolic model of Psychrobacter glaciei: 4 reactions and 3 genes.

1. Adenine Phosphoribosyltransferase, EC 2.4.2.7, 2.4.2.8
   Adenine + 5-Phospho-alpha-D-ribose 1-diphosphate → AMP + Diphosphate  (cytosol)
   Genes: Psychrobacter_glaciei_S33_bc28__testmultiplegenomes.RAST.CDS.141

2. Guanine Phosphoribosyltransferase, EC 2.4.2.22, 2.4.2.7, 2.4.2.8
   Guanine + 5-Phospho-alpha-D-ribose 1-diphosphate → GMP + Diphosphate  (cytosol)
   Genes: Psychrobacter_glaciei_S33_bc28__testmultiplegenomes.RAST.CDS.310

3. Hypoxanthine Phosphoribosyltransferase (Hypoxanthine), EC 2.4.2.8
   Hypoxanthine + 5-Phospho-alpha-D-ribose 1-diphosphate → IMP + Diphosphate  (cytosol)
   Genes: Psychrobacter_glaciei_S33_bc28__testmultiplegenomes.RAST.CDS.310

4. uracil phosphoribosyltransferase, EC 2.4.2.9
   5-Phospho-alpha-D-ribose 1-diphosphate + uracil → Diphosphate + UMP  (cytosol)
   Genes: Psychrobacter_glaciei_S33_bc28__testmultiplegenomes.RAST.CDS.1498

Subsystem: Nucleotide salvage pathway